Amino acids and related molecules in Halanaerobium salsuginis ATCC 51327
Subsystem of EMBL GEMs Halanaerobium salsuginis ATCC 51327, a genome-scale metabolic model of Halanaerobium salsuginis ATCC 51327. It holds 6 reactions and 4 genes.
The model file names no subsystems; reactions are grouped by the subsystem or pathway that their identifiers have in BiGG, VMH, KEGG or MetaCyc, so a group may be only a fragment of its pathway.

1. Dihydroxy acid dehydratase  2 3 dihydroxy 3 methylpentanoate (DHAD3)
   (R)-2,3-Dihydroxy-3-methylpentanoate => H2O + R 2 Oxo 3 methylpentanoate  (cytosol)
   Genes: WP_089862444.1

2. Isoleucine dehydrogenase (ILEDHr), EC 1.4.1.20, 1.4.1.9
   H2O + L-Isoleucine + NAD+ <=> H+ + NADH + Ammonium + R 2 Oxo 3 methylpentanoate  (cytosol)

3. Histidinol phosphate transaminase (HSTPTr), EC 2.6.1.9
   L-Glutamate + 3-(Imidazol-4-yl)-2-oxopropyl phosphate => 2-Oxoglutarate + H+ + L-Histidinol phosphate  (cytosol)
   Genes: WP_089862840.1

4. Phosphoribosyl AMP cyclohydrolase (PRAMPC_1), EC 3.5.4.19
   H+ + H2O + 1-(5-Phosphoribosyl)-AMP => 1-(5-Phosphoribosyl)-5-[(5-phosphoribosylamino)methylideneamino]imidazole-4-carboxamide  (cytosol)
   Genes: WP_089862222.1

5. L methionine R oxide reductase  trdrd (METSR_R1)
   Reduced thioredoxin + L methionine R oxide => H2O + L-Methionine + Oxidized thioredoxin  (cytosol)
   Genes: WP_089861330.1

6. L methionine R oxide  H2O2 (METSR_R2)
   Hydrogen peroxide + L-Methionine => H2O + L methionine R oxide  (cytosol)
   Genes: WP_089861330.1